Interleukin-35 Signalling

Organism: Xenopus tropicalis
Source: Reactome R-XTR-8984722; GO: interleukin-35-mediated signaling pathway (GO:0070757)

Inferred computationally, by protein orthology, from the curated human pathway; names of forms and residue numbers follow that pathway's proteins.

References, PMID: 26279360

Parent pathway: Interleukin-12 family signaling

Steps in order:

Step 1: JAK2 and JAK1 activation after IL-35:IL35R interaction
Inputs: 2 ATP [cytosol] + IL35:IL6ST:JAK1:IL12RB2:JAK2 [plasma membrane]
Outputs: 2 ADP [cytosol] + IL35:IL6ST:p-JAK1:IL12RB2:p-JAK2 [plasma membrane]
Catalysed by: IL35:IL6ST:JAK1:IL12RB2:JAK2 [plasma membrane], transmembrane receptor protein tyrosine kinase activity (EC 2.7.10.1)
Where:
  IL35:IL6ST:JAK1:IL12RB2:JAK2 = complex of IL6ST:JAK1, JAK2, (TYK2), IL35, IL12RB2:JAK2
  IL6ST:JAK1, JAK2, (TYK2) = complex of IL6ST, JAK1, JAK2, (TYK2)
  JAK1, JAK2, (TYK2) = any of JAK1, JAK2, TYK2
  IL35 = complex of Ghost homologue of IL12A, EBI3
  IL12RB2:JAK2 = complex of IL12RB2, JAK2
  IL35:IL6ST:p-JAK1:IL12RB2:p-JAK2 = complex of IL6ST:p-JAK1, IL12RB2:p-JAK2, IL35
  IL6ST:p-JAK1 = complex of p-JAK1 (jak1), IL6ST
  p-JAK1 (jak1): with phosphorylated residue
  IL12RB2:p-JAK2 = complex of IL12RB2, p-JAK2 (jak2)
  p-JAK2 (jak2): with phosphorylated residue
References, PMID: 22306691, 22814351
Followed by: step 2

Step 2: STAT1 and STAT4 associate with IL12RB2:IL6ST receptor
Inputs: STAT1 [cytosol] + IL35:IL6ST:p-JAK1:IL12RB2:p-JAK2 [plasma membrane] + STAT4 [cytosol]
Outputs: IL35:IL6ST:p-JAK1:IL12RB2:p-JAK2:STAT1:STAT4 [plasma membrane]
Where:
  IL35:IL6ST:p-JAK1:IL12RB2:p-JAK2:STAT1:STAT4 = complex of STAT1:IL12A:EBI3:IL6ST:p-JAK1:IL12RB2:p-JAK2, STAT4
  STAT1:IL12A:EBI3:IL6ST:p-JAK1:IL12RB2:p-JAK2 = complex of STAT1, IL35:IL6ST:p-JAK1:IL12RB2:p-JAK2
References, PMID: 22306691
Followed by: step 3

Step 3: JAK1/JAK2 bound to IL12RB2:IL6ST receptor phosphorylates STAT1 and STAT4
Inputs: 2 ATP [cytosol] + IL35:IL6ST:p-JAK1:IL12RB2:p-JAK2:STAT1:STAT4 [plasma membrane]
Outputs: 2 ADP [cytosol] + IL35:IL6ST:p-JAK1:IL12RB2:p-JAK2:p-STAT1:p-STAT4 [plasma membrane]
Catalysed by: IL35:IL6ST:p-JAK1:IL12RB2:p-JAK2:STAT1:STAT4 [plasma membrane], transmembrane receptor protein tyrosine kinase activity (EC 2.7.10.1)
Where:
  IL35:IL6ST:p-JAK1:IL12RB2:p-JAK2:p-STAT1:p-STAT4 = complex of phospho-stat1(2-750) {phosphorylated residue}, IL35:IL6ST:p-JAK1:IL12RB2:p-JAK2, p-STAT4
  p-STAT4: with phosphorylated residue
References, PMID: 24058793
Followed by: step 4

Step 4: p-STAT1 and p-STAT4 dissociate from IL12RB2:IL6ST receptor
Inputs: IL35:IL6ST:p-JAK1:IL12RB2:p-JAK2:p-STAT1:p-STAT4 [plasma membrane]
Outputs: p-STAT1:p-STAT4 [cytosol] + IL35:IL6ST:p-JAK1:IL12RB2:p-JAK2 [plasma membrane]
Where:
  p-STAT1:p-STAT4 = complex of phospho-stat1(2-750) {phosphorylated residue}, p-STAT4
References, PMID: 22306691
Followed by: step 5

Step 5: p-STAT1:p-STAT4 translocates to the nucleus
Inputs: p-STAT1:p-STAT4 [cytosol]
Outputs: p-Y693-STAT4:p-Y701-STAT1 [nucleoplasm]
Where:
  p-Y693-STAT4:p-Y701-STAT1 = complex of phospho-stat1(1-750) {O4'-phospho-L-tyrosine at 701}, phospho-stat4
  phospho-stat4: with O4'-phospho-L-tyrosine at 693
References, PMID: 22306691, 22814351

Step 6: JAK1/JAK2/TYK2 bound to IL6ST:IL6ST are phosphorylated
Inputs: 2 ATP [cytosol] + IL-35:(IL6ST:JAK1:JAK2) dimer [plasma membrane]
Outputs: 2 ADP [cytosol] + IL35:(IL6ST:p-JAK1:p-JAK2:p-TYK2) dimer [plasma membrane]
Where:
  IL-35:(IL6ST:JAK1:JAK2) dimer = complex of 2 IL6ST:JAK1, JAK2, (TYK2), IL35
  IL35:(IL6ST:p-JAK1:p-JAK2:p-TYK2) dimer = complex of 2 IL6ST:p-JAK1:p-JAK2:p-TYK2, IL35
  IL6ST:p-JAK1:p-JAK2:p-TYK2 = complex of IL6ST, p-JAK1,p-JAK2,p-TYK2
  p-JAK1,p-JAK2,p-TYK2 = any of p-JAK1 (jak1), p-JAK2 (jak2), p-TYK2 (tyk2)
  p-TYK2 (tyk2): with phosphorylated residue
References, PMID: 22306691
Followed by: step 7

Step 7: STAT1 associates with IL6ST:IL6ST
Inputs: IL-35:(IL6ST:p-JAK1:p-JAK2) dimer [plasma membrane] + STAT1 [cytosol]
Outputs: IL-35:(IL6ST:p-JAK1:p-JAK2) dimer: STAT1 [plasma membrane]
Where:
  IL-35:(IL6ST:p-JAK1:p-JAK2) dimer = complex of 2 p-JAK1 (jak1), 2 IL6ST, IL35, 2 p-JAK2 (jak2)
  IL-35:(IL6ST:p-JAK1:p-JAK2) dimer: STAT1 = complex of IL-35:(IL6ST:p-JAK1:p-JAK2) dimer, STAT1
References, PMID: 22306691
Followed by: step 8

Step 8: JAK1/JAK2/TYK2 bound to IL6ST:IL6ST phosphorylate STAT1
Inputs: ATP [cytosol] + IL-35:(IL6ST:p-JAK1:p-JAK2) dimer: STAT1 [plasma membrane]
Outputs: ADP [cytosol] + IL-35:(IL6ST:p-JAK1:p-JAK2) dimer:p-STAT1 [plasma membrane]
Where:
  IL-35:(IL6ST:p-JAK1:p-JAK2) dimer:p-STAT1 = complex of IL-35:(IL6ST:p-JAK1:p-JAK2) dimer, phospho-stat1(2-750) {phosphorylated residue}
References, PMID: 22306691, 22520844
Followed by: step 9

Step 9: p-STAT1 dissociates from IL6ST:IL6ST
Inputs: IL-35:(IL6ST:p-JAK1:p-JAK2) dimer:p-STAT1 [plasma membrane]
Outputs: IL-35:(IL6ST:p-JAK1:p-JAK2) dimer [plasma membrane] + phospho-stat1(2-750) {phosphorylated residue} [cytosol]
References, PMID: 22306691

Step 10: JAK1,JAK2 bound to IL27RA:IL12RB2 receptor are phosphorylated
Inputs: IL35:IL27RA:JAK1:IL12RB2:JAK2 [plasma membrane] + 2 ATP [cytosol]
Outputs: 2 ADP [cytosol] + IL35:IL27RA:p-JAK1:IL12RB2:p-JAK2 [plasma membrane]
Where:
  IL35:IL27RA:JAK1:IL12RB2:JAK2 = complex of IL27RA:JAK1, IL35, IL12RB2:JAK2
  IL27RA:JAK1 = complex of JAK1, IL27RA
  IL35:IL27RA:p-JAK1:IL12RB2:p-JAK2 = complex of IL12RB2:p-JAK2, IL35, IL27RA:p-JAK1
  IL27RA:p-JAK1 = complex of IL27RA, p-JAK1 (jak1)
References, PMID: 22520844, 24743305, 24572363
Followed by: step 11

Step 11: STAT1,STAT3 associate with IL27RA:IL12RB2 receptor
Inputs: STAT1 [cytosol] + IL35:IL27RA:p-JAK1:IL12RB2:p-JAK2 [plasma membrane] + STAT3 [cytosol]
Outputs: IL35:IL27RA:p-JAK1:IL12RB2:p-JAK2:STAT1:STAT3 [plasma membrane]
Where:
  IL35:IL27RA:p-JAK1:IL12RB2:p-JAK2:STAT1:STAT3 = complex of STAT1, IL12A:EBI3:IL12RB2:p-JAK1:IL27RA:p-JAK2, STAT3
  IL12A:EBI3:IL12RB2:p-JAK1:IL27RA:p-JAK2 = complex of IL12RB2, IL27RA, p-JAK1 (jak1), IL35, p-JAK2 (jak2)
References, PMID: 24743305, 24572363
Followed by: step 12

Step 12: JAK1,JAK2 bound to IL27RA:IL12RB2 receptor phosphorylate STAT1,STAT3
Inputs: IL35:IL27RA:p-JAK1:IL12RB2:p-JAK2:STAT1:STAT3 [plasma membrane] + 2 ATP [cytosol]
Outputs: 2 ADP [cytosol] + IL-35:IL27RA:p-JAK1:IL12RB2:p-JAK2:p-STAT1:p-STAT3 [plasma membrane]
Where:
  IL-35:IL27RA:p-JAK1:IL12RB2:p-JAK2:p-STAT1:p-STAT3 = complex of phospho-stat1(2-750) {phosphorylated residue}, p-STAT3, IL12A:EBI3:IL12RB2:p-JAK1:IL27RA:p-JAK2
  p-STAT3: with phosphorylated residue
References, PMID: 22520844, 24743305, 24572363
Followed by: step 13

Step 13: p-STAT1, p-STAT3 dissociate from IL27RA:IL12RB2 receptor
Inputs: IL-35:IL27RA:p-JAK1:IL12RB2:p-JAK2:p-STAT1:p-STAT3 [plasma membrane]
Outputs: phospho-stat1(2-750) {phosphorylated residue} [cytosol] + IL35:IL27RA:p-JAK1:IL12RB2:p-JAK2 [plasma membrane] + p-STAT3 [cytosol]
References, PMID: 24743305, 24572363

Step 14: JAK2 in IL12RB2:IL12RB2 receptor is phosphorylated
Inputs: IL35:(IL12RB2:JAK2 dimer) [plasma membrane] + 2 ATP [cytosol]
Outputs: 2 ADP [cytosol] + IL35:(IL12RB2:p-JAK2) dimer [plasma membrane]
Where:
  IL35:(IL12RB2:JAK2 dimer) = complex of IL35, 2 IL12RB2:JAK2
  IL35:(IL12RB2:p-JAK2) dimer = complex of IL12RB2, 2 IL35, 2 p-JAK2 (jak2)
References, PMID: 22306691, 22520844
Followed by: step 15

Step 15: STAT4 binds IL12RB2:IL12RB2
Inputs: IL35:(IL12RB2:p-JAK2) dimer [plasma membrane] + STAT4 [cytosol]
Outputs: IL35:(IL12RB2:p-JAK2) dimer:STAT4 [plasma membrane]
Where:
  IL35:(IL12RB2:p-JAK2) dimer:STAT4 = complex of IL35:(IL12RB2:p-JAK2) dimer, STAT4
References, PMID: 22306691
Followed by: step 16

Step 16: JAK2 bound to IL12RB2:IL12RB2 phosphorylate STAT4
Inputs: IL35:(IL12RB2:p-JAK2) dimer:STAT4 [plasma membrane] + ATP [cytosol]
Outputs: ADP [cytosol] + IL35:(IL12RB2:p-JAK2) dimer:p-STAT4 [plasma membrane]
Catalysed by: IL35:(IL12RB2:p-JAK2) dimer:STAT4 [plasma membrane], protein tyrosine kinase activity (active unit: p-JAK2 (jak2)) (EC 2.7.10.2)
Where:
  IL35:(IL12RB2:p-JAK2) dimer:p-STAT4 = complex of IL35:(IL12RB2:p-JAK2) dimer, p-STAT4
References, PMID: 22306691, 22520844, 16324152
Followed by: step 17

Step 17: p-STAT4 dissociates from IL12RB2:IL12RB2 receptor
Inputs: IL35:(IL12RB2:p-JAK2) dimer:p-STAT4 [plasma membrane]
Outputs: IL35:(IL12RB2:p-JAK2) dimer [plasma membrane] + p-STAT4 [cytosol]
References, PMID: 22306691

Members (10): A0A803J6M0, A0A803K8B3, ebi3, il27ra, il6st, jak1, jak2, stat1, stat4, tyk2